Type III secretion system in Methyloligella GL2

Genome GCF_013341275.1 (Alphaproteobacteria); 1 of 37 orthologous groups present.

- MltE, Lytic murein transglycosylase or regulatory protein (may contain LysM/invasin domain), includes type III secretion system proteins IagB/IpgF/YsaH (COG0741): HT051_RS09310 (WP_174541774.1, 729 aa)
Not found in this genome: FlgN (COG3418), LcrH (COG6021), LcrQ (COG6030), SctA (COG6009), SctB (COG6010), SctD (COG6011), SctE (COG5613), SctF (COG6012), SctG (COG3126), SctI (COG6013), SctJ (COG4669), SctK (COG6014), SctL (COG1317), SctN (COG1157), SctO (COG6015), SctP (COG6016), SctQ (COG1886), SctR (COG4790), SctS (COG4794), SctT (COG4791), SctU (COG4792), SctV (COG4789), SctW (COG6017), SycN (COG6023), TyeA (COG6024), YlqH (COG2257), YopE (COG6025), YopH (COG5599), YopM (COG4886), YopP (COG6026), YopR (COG6028), YopT (COG6029), YscB (COG6020), YscE (COG6019), YscG (COG6018), YscX (COG6022)
